CTP biosynthesis via de novo pathway in Alkalibacterium subtropicum

Class: Pyrimidine metabolism. Proteins placed by automatic annotation (unreviewed entries).

Sub-pathway: UDP from UMP (UMPK route)
Step 1 of 1: UMP kinase (EC 2.7.4.22). Genes: pyrH (SAMN04488102_101303, A0A1I1ERW2)
  UMP + ATP = UDP + ADP [RHEA:24400]

Sub-pathway: CTP from UDP
Step 2 of 2: CTP synthase (glutamine hydrolyzing) (EC 6.3.4.2). Genes: pyrG (SAMN04488102_12013, A0A1I1LBJ5)
  UTP + L-glutamine + ATP + H2O = CTP + L-glutamate + ADP + phosphate + 2 H(+) [RHEA:26426]
  L-glutamine + H2O = L-glutamate + NH4(+) [RHEA:15889]
  UTP + NH4(+) + ATP = CTP + ADP + phosphate + 2 H(+) [RHEA:16597]
